Peptidoglycan biosynthesis in Brevundimonas subvibrioides ATCC 15264

Class: Cell wall biogenesis. Proteins placed by automatic annotation (unreviewed entries).

Member: D-alanine--D-alanine ligase (EC 6.3.2.4). Genes: ddl (Bresu_2690, D9QM71)
  2 D-alanine + ATP = D-alanyl-D-alanine + ADP + phosphate + H(+) [RHEA:11224]
Member: UDP-N-acetylmuramate dehydrogenase (EC 1.3.1.98). Genes: murB (Bresu_2691, D9QM72)
  UDP-N-acetyl-alpha-D-muramate + NADP(+) = UDP-N-acetyl-3-O-(1-carboxyvinyl)-alpha-D-glucosamine + NADPH + H(+) [RHEA:12248]
Member: glutamate racemase (EC 5.1.1.3). Genes: murI (Bresu_0665, D9QLC4)
  L-glutamate = D-glutamate [RHEA:12813]
Member: UDP-N-acetylmuramoyl-L-alanine--D-glutamate ligase (EC 6.3.2.9). Genes: murD (Bresu_2778, D9QMS9)
  UDP-N-acetyl-alpha-D-muramoyl-L-alanine + D-glutamate + ATP = UDP-N-acetyl-alpha-D-muramoyl-L-alanyl-D-glutamate + ADP + phosphate + H(+) [RHEA:16429]
Member: UDP-N-acetylglucosamine 1-carboxyvinyltransferase (EC 2.5.1.7). Genes: murA (Bresu_2247, D9QJJ6)
  phosphoenolpyruvate + UDP-N-acetyl-alpha-D-glucosamine = UDP-N-acetyl-3-O-(1-carboxyvinyl)-alpha-D-glucosamine + phosphate [RHEA:18681]
Member: UDP-N-acetylmuramate--L-alanine ligase (EC 6.3.2.8). Genes: murC (Bresu_2692, D9QM73)
  UDP-N-acetyl-alpha-D-muramate + L-alanine + ATP = UDP-N-acetyl-alpha-D-muramoyl-L-alanine + ADP + phosphate + H(+) [RHEA:23372]
Member: UDP-N-acetylmuramoyl-L-alanyl-D-glutamate--2,6-diaminopimelate ligase (EC 6.3.2.13). Genes: murE (Bresu_2781, D9QMT2)
  UDP-N-acetyl-alpha-D-muramoyl-L-alanyl-D-glutamate + meso-2,6-diaminopimelate + ATP = UDP-N-acetyl-alpha-D-muramoyl-L-alanyl-gamma-D-glutamyl-meso-2,6-diaminopimelate + ADP + phosphate + H(+) [RHEA:23676]
Member: peptidoglycan glycosyltransferase (EC 2.4.99.28). Genes: Bresu_2191 (D9QJE0), mrdB (Bresu_2295, D9QK20), Bresu_0560 (D9QL19), mtgA (Bresu_1024, D9QND5)
  [GlcNAc-(1->4)-Mur2Ac(oyl-L-Ala-gamma-D-Glu-L-Lys-D-Ala-D-Ala)](n)-di-trans,octa-cis-undecaprenyl diphosphate + beta-D-GlcNAc-(1->4)-Mur2Ac(oyl-L-Ala-gamma-D-Glu-L-Lys-D-Ala-D-Ala)-di-trans,octa-cis-undecaprenyl diphosphate = [GlcNAc-(1->4)-Mur2Ac(oyl-L-Ala-gamma-D-Glu-L-Lys-D-Ala-D-Ala)](n+1)-di-trans,octa-cis-undecaprenyl diphosphate + di-trans,octa-cis-undecaprenyl diphosphate + H(+) [RHEA:23708]
Member: UDP-N-acetylmuramoyl-tripeptide--D-alanyl-D-alanine ligase (EC 6.3.2.10). Genes: murF (Bresu_2780, D9QMT1)
  D-alanyl-D-alanine + UDP-N-acetyl-alpha-D-muramoyl-L-alanyl-gamma-D-glutamyl-meso-2,6-diaminopimelate + ATP = UDP-N-acetyl-alpha-D-muramoyl-L-alanyl-gamma-D-glutamyl-meso-2,6-diaminopimeloyl-D-alanyl-D-alanine + ADP + phosphate + H(+) [RHEA:28374]
Member: phospho-N-acetylmuramoyl-pentapeptide-transferase (EC 2.7.8.13). Genes: mraY (Bresu_2779, D9QMT0)
  UDP-N-acetyl-alpha-D-muramoyl-L-alanyl-gamma-D-glutamyl-meso-2,6-diaminopimeloyl-D-alanyl-D-alanine + di-trans,octa-cis-undecaprenyl phosphate = di-trans,octa-cis-undecaprenyl diphospho-N-acetyl-alpha-D-muramoyl-L-alanyl-D-glutamyl-meso-2,6-diaminopimeloyl-D-alanyl-D-alanine + UMP [RHEA:28386]
Member: undecaprenyldiphospho-muramoylpentapeptide beta-N-acetylglucosaminyltransferase (EC 2.4.1.227). Genes: murG (Bresu_2776, D9QMS7)
  di-trans,octa-cis-undecaprenyl diphospho-N-acetyl-alpha-D-muramoyl-L-alanyl-D-glutamyl-meso-2,6-diaminopimeloyl-D-alanyl-D-alanine + UDP-N-acetyl-alpha-D-glucosamine = di-trans,octa-cis-undecaprenyl diphospho-[N-acetyl-alpha-D-glucosaminyl-(1->4)]-N-acetyl-alpha-D-muramoyl-L-alanyl-D-glutamyl-meso-2,6-diaminopimeloyl-D-alanyl-D-alanine + UDP + H(+) [RHEA:31227]
Other members. Genes: Bresu_1416 (D9QGB2), Bresu_1798 (D9QHE3), murJ (Bresu_0291, D9QJ81)
